EMBL GEMs Arthrobacter globiformis NBRC 12137: Citric Acid Cycle
Organism: Arthrobacter globiformis NBRC 12137
15 reactions and 17 genes.
The model file names no subsystems; reactions are grouped by the subsystem or pathway that their identifiers have in BiGG, VMH, KEGG or MetaCyc, so a group may be only a fragment of its pathway.

- CoA + S Succinyldihydrolipoamide => Succinyl-CoA + Dihydrolipoamide in the cytosol. Oxoglutarate dehydrogenase (dihydrolipoamide S-succinyltransferase) (EC 2.3.1.61), encoded by ARGLB_RS11820.
- ATP + CoA + Succinate <=> ADP + Phosphate + Succinyl-CoA in the cytosol. Succinyl-CoA synthetase (ADP-forming) (EC 6.2.1.5), encoded by sucD and sucC.
- 2-Demethylmenaquinol 8 + Fumarate => 2-Demethylmenaquinone 8 + Succinate in the cytosol. Fumarate reductase (EC 1.3.99.1), encoded by ARGLB_RS01545 and sdhA and ARGLB_RS01555 and sdhC.
- Fumarate + H2O <=> L-Malate in the cytosol. Fumarase (EC 4.2.1.2), encoded by ARGLB_RS01305.
- L-Malate + Ubiquinone-8 => Oxaloacetate + Ubiquinol-8 in the cytosol. Malate dehydrogenase (ubiquinone 8 as acceptor), encoded by ARGLB_RS19770.
- Acetyl-CoA + H2O + Oxaloacetate => Citrate + CoA + H+ in the cytosol. Citrate synthase (EC 2.3.3.3), encoded by ARGLB_RS10125 or ARGLB_RS17825.
- Citrate <=> Isocitrate in the cytosol. Aconitase (EC 4.2.1.3), encoded by acnA or ARGLB_RS09540.
- Cis-Aconitate + H2O <=> Isocitrate in the cytosol. Aconitase (half-reaction B, Isocitrate hydro-lyase) (EC 4.2.1.3), encoded by acnA.
- Isocitrate + NADP+ <=> 2-Oxoglutarate + CO2 + NADPH in the cytosol. Isocitrate dehydrogenase (NADP) (EC 1.1.1.42), encoded by ARGLB_RS06790 or ARGLB_RS11930.
- 2-Oxoglutarate + H+ => CO2 + Succinic semialdehyde in the cytosol. 2 oxoglutarate decarboxylase (EC 4.1.1.71), encoded by ARGLB_RS16980.
- Citrate <=> Cis-Aconitate + H2O in the cytosol. Aconitase (half-reaction A, Citrate hydro-lyase) (EC 4.2.1.3), encoded by acnA.
- Citrate => Acetate + Oxaloacetate in the cytosol. Citrate lyase (EC 4.1.3.6), encoded by ARGLB_RS20010.
- L-Malate + Menaquinone 8 => Menaquinol 8 + Oxaloacetate in the cytosol. Malate dehydrogenase (menaquinone 8 as acceptor), encoded by ARGLB_RS19770.
- Fumarate + Menaquinol 8 => Menaquinone 8 + Succinate in the cytosol. Fumarate reductase, encoded by ARGLB_RS01545 and sdhA and ARGLB_RS01555 and sdhC.
- FADH2 + Fumarate => FAD + Succinate in the cytosol. Succinate dehydrogenase (EC 1.3.5.1), encoded by ARGLB_RS01545 and sdhA and ARGLB_RS01555 and sdhC.

Genes: acnA, ARGLB_RS09540, ARGLB_RS11820, ARGLB_RS20010, ARGLB_RS10125, ARGLB_RS17825, ARGLB_RS01545, sdhA, ARGLB_RS01555, sdhC, ARGLB_RS01305, ARGLB_RS06790, ARGLB_RS11930, ARGLB_RS19770, ARGLB_RS16980, sucD, sucC